Exchange and demand reactions in Saccharomonospora glauca K62
Subsystem of EMBL GEMs Saccharomonospora glauca K62, a genome-scale metabolic model of Saccharomonospora glauca K62. It holds 166 reactions.

Boundary reactions, extracellular space, both ways: (S)-Propane-1,2-diol; D-Glucose; H2O; 2-Dehydro-D-gluconate; H+; 2-Phosphoglycolate; 3,4-Dihydroxybenzoate; L-Leucine; 3 Hydroxyphenylacetic acid; L-alanine-D-glutamate-meso-2,6-diaminoheptanedioate; 4-Hydroxybenzaldehyde; L-Alanine; Chloride; Dextrin; Starch; L-Arabinose; L Arabinitol; Acetaldehyde; N-Acetyl-D-glucosamine; Acetate; Choline; N-Acetylneuraminate; Phosphate; Acetyl-cystine-bimane; Ammonium; Agmatine; 2-Oxoglutarate; L-Malate; D-Alanyl-D-alanine; L-Asparagine; D-Alanine; L-Glutamine; Glycine; L-Threonine; L-Arginine; Cys-Gly; Maltose; Maltotriose; N-Acetyl-D-glucosamine(anhydrous)N-Acetylmuramic acid; D Arabinose; Fe3+; L-Lysine; Ornithine; Arsenite; Arsenate; Potassium; L-Proline; Cellobiose; Methanol; Bimane; Butanesulfonate; Butanesulfonate; Butyrate (n-C4:0); Benzaldehyde; Benzoate; Calcium; Catechol; Citrate; Magnesium; Mn2+; Co2+; Zinc; Succinate; Formate; Oxalate; CO2; Carbon monoxide; Cu2+; Cu+; O2; L-Glutamate; Diacetyl; Decanoate (n-C10:0); 2-Dehydro-3-deoxy-D-gluconate; Dihydroxyacetone; D-Lactate; D-Serine; D-Galacturonate; Ethanesulfonate; Ethanesulfonate; Ethanol; H2; Fe2+; Enterochelin; L-Fucose; Fumarate; Sn-Glycero-3-phosphoethanolamine; D-Galactose; D-Galactarate; Reduced glutathione; D-Gluconate; D Gluconate; D-Glucuronate; Beta-1,3/1,4-glucan (Barley, n=6, Glc beta1->3,4 Glc); Beta-1,3/1,4-glucan (Barley, n=4, Glc beta1->3,4 Glc); D-Glyceraldehyde; Glycine betaine; Glycogen; Glycerol; Guanine; Hydrogen sulfide; 3-hydroxycinnamic acid; Protoheme; Hexanesulfonate; L-Histidine; 4-Hydroxyphenylacetate; 3-(3-hydroxy-phenyl)propionate; Hypoxanthine; Taurine; L-Isoleucine; Myo-Inositol; Isethionic acid; Isethionate; Lactose; L-Lactate; Laminaribiose; D-Malate; Maltoheptaose; Maltotetraose; Mannotetraose; Melibiose; L-Methionine; Methanesulfonate; Nitrite; Nitrate; Nitric oxide; Undecaprenyl diphosphate galactose-rhamnose-mannose-abequose-acetyl; Octanoate (n-C8:0); Phenylacetic acid; Phthiocerol dimycocerosate A (Mtb); (R)-Pantothenate; Propionate (n-C3:0); L-Prolinylglycine; Pyruvate; Sulfate; Urate; L-Tyrosine; L-Valine; Raffinose; Ribitol; Spermidine; Urea; D-Ribose; Salmochelin-S4; D-Sorbitol; Shikimate; Sulfur; Sulfoacetate; Sulfoacetate; D-tartrate.

Boundary reactions, extracellular space, both ways: L-tartrate; Toluene; Trehalose; Thiosulfate; Vanillin; Xylan (12 backbone units, 3 glcur side chain); Xylan (4 backbone units, 1 glcur side chain); Xylan (8 backbone units, 2 glcur side chain); Xylotriose; D-Xylose; Xylobiose.

Boundary reactions, cytosol, leaves the system: 4-Hydroxy-benzyl alcohol; 5'-deoxyribose; Aminoacetaldehyde; Lipoate (protein bound); Siroheme.